Amino sugar and nucleotide sugar metabolism - Methanocaldococcus fervens
KEGG pathway mfe00520
Organism: Methanocaldococcus fervens (Prokaryotes > Archaea > Methanobacteriota > Methanocaldococcus)
The steps and any description are KEGG's general ones. This genome's genes are matched to them by orthology.
Class: Metabolism > Glycan biosynthesis and metabolism

[UDP-GlcNAc biosynthesis, prokaryotes, Fru-6P => UDP-GlcNAc (module M00909, complete in this genome)]
1. D-Fructose 6-phosphate => D-Glucosamine 6-phosphate. L-Glutamine + D-Fructose 6-phosphate <=> L-Glutamate + D-Glucosamine 6-phosphate (R00768, EC 2.6.1.16). Catalysed by glutamine---fructose-6-phosphate transaminase (isomerizing): Mefer_0113.
2. D-Glucosamine 6-phosphate <=> alpha-D-Glucosamine 1-phosphate. alpha-D-Glucosamine 1-phosphate <=> D-Glucosamine 6-phosphate (R02060, EC 5.4.2.10). Catalysed by phosphoglucosamine mutase: Mefer_0779.
3. alpha-D-Glucosamine 1-phosphate => N-Acetyl-alpha-D-glucosamine 1-phosphate. Acetyl-CoA + alpha-D-Glucosamine 1-phosphate <=> CoA + N-Acetyl-alpha-D-glucosamine 1-phosphate (R05332, EC 2.3.1.157). Catalysed by UDP-N-acetylglucosamine diphosphorylase / glucose-1-phosphate thymidylyltransferase / UDP-N-acetylgalactosamine diphosphorylase / glucosamine-1-phosphate N-acetyltransferase / galactosamine-1-phosphate N-acetyltransferase: Mefer_0780.
4. N-Acetyl-alpha-D-glucosamine 1-phosphate => UDP-N-acetyl-alpha-D-glucosamine. UTP + N-Acetyl-alpha-D-glucosamine 1-phosphate <=> Diphosphate + UDP-N-acetyl-alpha-D-glucosamine (R00416, EC 2.7.7.23). Catalysed by UDP-N-acetylglucosamine diphosphorylase / glucose-1-phosphate thymidylyltransferase / UDP-N-acetylgalactosamine diphosphorylase / glucosamine-1-phosphate N-acetyltransferase / galactosamine-1-phosphate N-acetyltransferase: Mefer_0780.

[UDP-GalNAc biosynthesis, Fru-6P => UDP-GalNAc (module M01002, partly present)]
1. D-Fructose 6-phosphate => D-Glucosamine 6-phosphate. Reaction R00768 (Mefer_0113), as in step 1 of module M00909.
2. D-Glucosamine 6-phosphate <=> D-Galactosamine 6-phosphate. Reaction R12220. No gene is listed for this step.
3. D-Galactosamine 6-phosphate <=> alpha-D-Galactosamine 1-phosphate. Reaction R12221. No gene is listed for this step.
4. alpha-D-Galactosamine 1-phosphate => N-Acetyl-alpha-D-galactosamine 1-phosphate. Acetyl-CoA + alpha-D-Galactosamine 1-phosphate <=> CoA + N-Acetyl-alpha-D-galactosamine 1-phosphate (R12242, EC 2.3.1.276). Catalysed by UDP-N-acetylglucosamine diphosphorylase / glucose-1-phosphate thymidylyltransferase / UDP-N-acetylgalactosamine diphosphorylase / glucosamine-1-phosphate N-acetyltransferase / galactosamine-1-phosphate N-acetyltransferase: Mefer_0780.
5. N-Acetyl-alpha-D-galactosamine 1-phosphate <=> UDP-N-acetyl-D-galactosamine. UTP + N-Acetyl-alpha-D-galactosamine 1-phosphate <=> Diphosphate + UDP-N-acetyl-D-galactosamine (R10183, EC 2.7.7.83). Catalysed by UDP-N-acetylglucosamine diphosphorylase / glucose-1-phosphate thymidylyltransferase / UDP-N-acetylgalactosamine diphosphorylase / glucosamine-1-phosphate N-acetyltransferase / galactosamine-1-phosphate N-acetyltransferase: Mefer_0780.

[UDP-Xyl/L-Ara biosynthesis, UDP-Glc => UDP-Xyl => UDP-L-Ala (module M00997, partly present)]
1. UDP-glucose => UDP-glucuronate. UDP-glucose + H2O + 2 NAD+ <=> UDP-glucuronate + 2 NADH + 2 H+ (R00286, EC 1.1.1.22). Catalysed by UDPglucose 6-dehydrogenase: Mefer_0525.
2. UDP-glucuronate => UDP-D-xylose. UDP-glucuronate <=> UDP-D-xylose + CO2 (R01384, EC 4.1.1.35). Catalysed by UDP-glucuronate decarboxylase: Mefer_0524.
3. UDP-D-xylose <=> UDP-L-arabinose. Reaction R01473. No gene is listed for this step.

[Further reactions]
* D-Glucose 1-phosphate <=> UDP-glucose. UTP + D-Glucose 1-phosphate <=> Diphosphate + UDP-glucose (R00289, EC 2.7.7.9). Catalysed by UTP--glucose-1-phosphate uridylyltransferase: Mefer_0534.
* D-Mannose 6-phosphate <=> D-Mannose 1-phosphate (R01818, EC 5.4.2.8). Catalysed by phosphomannomutase: Mefer_1188.
* UDP-glucose <=> UDP-alpha-D-galactose (R00291, EC 5.1.3.2). Catalysed by UDP-glucose 4-epimerase: Mefer_0469.
* UDP-N-acetyl-alpha-D-glucosamine <=> UDP-N-acetyl-D-mannosamine (R00420, EC 5.1.3.14). Catalysed by UDP-N-acetylglucosamine 2-epimerase (non-hydrolysing): Mefer_0902.
* alpha-D-Glucose 6-phosphate <=> beta-D-Fructose 6-phosphate (R02740, EC 5.3.1.9). Catalysed by glucose-6-phosphate isomerase: Mefer_1516.
* alpha-D-Glucose 6-phosphate <=> D-Fructose 6-phosphate (R13199, EC 5.3.1.9). Catalysed by glucose-6-phosphate isomerase: Mefer_1516.
* D-Glucose 1-phosphate => dTDP-glucose. dTTP + D-Glucose 1-phosphate <=> Diphosphate + dTDP-glucose (R02328, EC 2.7.7.24). Catalysed by UDP-N-acetylglucosamine diphosphorylase / glucose-1-phosphate thymidylyltransferase / UDP-N-acetylgalactosamine diphosphorylase / glucosamine-1-phosphate N-acetyltransferase / galactosamine-1-phosphate N-acetyltransferase: Mefer_0780.

[Modules complete in this genome]
* UDP-GlcNAc biosynthesis, prokaryotes, Fru-6P => UDP-GlcNAc (M00909)
